Ubiquinone biosynthesis in Cupriavidus phytorum

Class: Cofactor biosynthesis. Proteins placed by automatic annotation (unreviewed entries).

Member: chorismate lyase (EC 4.1.3.40). Genes: ubiC (C7416_104130, A0A2W7PA89)
  chorismate = 4-hydroxybenzoate + pyruvate [RHEA:16505]
Member: 4-hydroxybenzoate polyprenyltransferase (EC 2.5.1.39). Genes: ubiA (C7416_104186, A0A2W7P0U9)
  all-trans-octaprenyl diphosphate + 4-hydroxybenzoate = 4-hydroxy-3-(all-trans-octaprenyl)benzoate + diphosphate [RHEA:27782]
Member: 2-methoxy-6-polyprenyl-1,4-benzoquinol methylase (EC 2.1.1.201); demethylmenaquinone methyltransferase (EC 2.1.1.163). Genes: ubiE (C7416_103114, A0A2W7P2P7)
  a 2-methoxy-6-(all-trans-polyprenyl)benzene-1,4-diol + S-adenosyl-L-methionine = a 5-methoxy-2-methyl-3-(all-trans-polyprenyl)benzene-1,4-diol + S-adenosyl-L-homocysteine + H(+) [RHEA:28286]
  a 2-demethylmenaquinol + S-adenosyl-L-methionine = a menaquinol + S-adenosyl-L-homocysteine + H(+) [RHEA:42640]
Member: 4-hydroxy-3-polyprenylbenzoate decarboxylase (EC 4.1.1.98). Genes: ubiD (C7416_104493, A0A2W7P0A7)
  a 4-hydroxy-3-(all-trans-polyprenyl)benzoate + H(+) = a 2-(all-trans-polyprenyl)phenol + CO2 [RHEA:41680]
Member: 3-demethylubiquinol 3-O-methyltransferase (EC 2.1.1.64); 2-polyprenyl-6-hydroxyphenol methylase (EC 2.1.1.222). Genes: ubiG (C7416_103453, A0A2W7P5K2)
  a 3-demethylubiquinol + S-adenosyl-L-methionine = a ubiquinol + S-adenosyl-L-homocysteine + H(+) [RHEA:44380]
  a 3-(all-trans-polyprenyl)benzene-1,2-diol + S-adenosyl-L-methionine = a 2-methoxy-6-(all-trans-polyprenyl)phenol + S-adenosyl-L-homocysteine + H(+) [RHEA:31411]
Member: 3-demethoxyubiquinol 3-hydroxylase (EC 1.14.99.60). Genes: coq7 (C7416_10421, A0A2W7PKF1)
  a 5-methoxy-2-methyl-3-(all-trans-polyprenyl)benzene-1,4-diol + AH2 + O2 = a 3-demethylubiquinol + A + H2O [RHEA:50908]
Other members. Genes: ubiK (C7416_11941, A0A2W7NLA9), ubiB (C7416_103117, A0A2W7P2Y6), ubiJ (C7416_103116, A0A2W7P8U2), ubiV (C7416_101100, A0A2W7PCI4), C7416_103174 (A0A2W7PDP4), ubiU (C7416_10199, A0A2W7PPB0), ubiT (C7416_101101, A0A2W7PYT3), C7416_11852 (A0A2W7QHB8)
